Organism: Lentilactobacillus hilgardii DSM 20176 = ATCC 8290. Proteins placed by automatic annotation (unreviewed entries).

Sub-pathway: L-serine from 3-phospho-D-glycerate
Step 1 of 3: phosphoglycerate dehydrogenase (EC 1.1.1.95); 2-oxoglutarate reductase (EC 1.1.1.399). Genes: HMPREF0519_1270 (C0XJ59)
  (2R)-3-phosphoglycerate + NAD(+) = 3-phosphooxypyruvate + NADH + H(+) [RHEA:12641]
  (R)-2-hydroxyglutarate + NAD(+) = 2-oxoglutarate + NADH + H(+) [RHEA:49612]
Step 2 of 3: phosphoserine transaminase (EC 2.6.1.52). Genes: serC (HMPREF0519_1271, C0XJ60)
  O-phospho-L-serine + 2-oxoglutarate = 3-phosphooxypyruvate + L-glutamate [RHEA:14329]
  4-(phosphooxy)-L-threonine + 2-oxoglutarate = (R)-3-hydroxy-2-oxo-4-phosphooxybutanoate + L-glutamate [RHEA:16573]

Pathway: L-serine biosynthesis (amino-acid biosynthesis) in Lentilactobacillus hilgardii DSM 20176 = ATCC 8290.
